Organism: Danio rerio

Inferred computationally, by protein orthology, from the curated human pathway; names of forms and residue numbers follow that pathway's proteins.

Steps in order:

Step 1: RHOC GEFs activate RHOC
Inputs: RHOC:GDP [plasma membrane] + GTP [cytosol]
Outputs: GDP [cytosol] + RHOC:GTP [plasma membrane]
Catalyst: RHOC GEFs [cytosol], guanyl-nucleotide exchange factor activity
Where:
  RHOC:GDP = complex of RHOC (rhocb), GDP
  RHOC:GTP = complex of RHOC (rhocb), GTP
  RHOC GEFs = any of si:ch73-15b2.5, arhgef11, arhgef12a, MCF2, PREX1
PMID: 16112081, 21454492, 16896804, 12221096, 22673745, 7721814, 19713215, 23255595, 22911862, 15107133
Leads to: step 5, step 4, step 2, step 3

Step 2: GDIs block activation of RHOC
Inputs: arhgdia [cytosol] + RHOC:GDP [plasma membrane]
Outputs: RHOC:GDP:ARHGDIA [cytosol]
Where:
  RHOC:GDP:ARHGDIA = complex of arhgdia, RHOC:GDP
PMID: 21757538, 20400958, 8939998

Step 3: RHOC GAPs stimulate RHOC GTPase activity
Inputs: RHOC:GTP [plasma membrane] + H2O [cytosol]
Outputs: Pi [cytosol] + RHOC:GDP [plasma membrane]
Catalyst: RHOC GAPs [cytosol], GTPase activator activity
Where:
  RHOC GAPs = any of arhgap1, arhgap5, E7FFP7, racgap1, stard13b, arhgap21b, arhgap32a(1-2087), arhgap35a, BCR, PIK3R1
PMID: 27481945, 17077126, 17765681, 16776779, 25425145, 31871319, 16112081, 21454492, 7721814, 23255595, 16777452, 15107133, 11207612, 16896804, 22673745, 23200924, 19713215, 17932950, 22911862

Step 4: RHOC translocates to the endoplasmic reticulum membrane
Inputs: RHOC:GTP [plasma membrane]
Outputs: RHOC:GTP [endoplasmic reticulum membrane]
PMID: 8807639

Step 5: RHOC binds effectors at the plasma membrane
Inputs: RHOC effectors [cytosol] + RHOC:GTP [plasma membrane]
Outputs: RHOC:GTP:RHOC effectors [plasma membrane]
Where:
  RHOC effectors = any of daam1b, fmnl2b, IQGAP1 dimer, PKN1 (pkn1b), PKN2 (pkn2b), Homologues of PKN3, ROCK2 (rock2a), rtknb, abcd3a, ACBD5 (acbd5a), ANLN, arhgap1, BCR, C1QBP, CAV1, cavin1b, FMNL3, flot1a, flot2b, IQGAP3 dimer, jupa, E7FFP7, RHOA (rhoac), SLK (slka), STK10, STOM, tfr1a, VAMP3, VANGL1
  IQGAP1 dimer = complex of 2 IQGAP1
  Homologues of PKN3 = any of PKN3 (pkn2a), PKN3 (pkn2b), PKN3
  IQGAP3 dimer = complex of 2 IQGAP3
  RHOC:GTP:RHOC effectors = complex of RHOC effectors, RHOC:GTP
PMID: 18218625, 8662891, 21576392, 9792683, 8543060, 8816443, 31871319, 22790947, 20101212, 24128008, 22992742

Members (44): E7FFP7, F1Q4X6, abcd3a, acbd5a, anln, arhgap1, arhgap21b, arhgap32a, arhgap35a, arhgap5, arhgdia, arhgef11, arhgef12a, bcr, c1qbp, cav1, cavin1b, daam1b, flot1a, flot2b, fmnl2b, fmnl3, iqgap1, iqgap3, jupa, pik3r1, pkn1b, pkn2a, pkn2b, pkn3, prex1, racgap1, rhoac, rhocb, rock2a, rtknb, si:ch73-15b2.5, slka, stard13b, stk10, stom, tfr1a, vamp3, vangl1

Name of the pathway: RHOC GTPase cycle
Reactome R-DRE-9013106

Part of: RHO GTPase cycle

PMID: 24642482, 15501444, 31340863, 28664531